Transport, Outer Membrane Porin in Kroppenstedtia eburnea DSM 45196
Subsystem of EMBL GEMs Kroppenstedtia eburnea DSM 45196, a genome-scale metabolic model of Kroppenstedtia eburnea DSM 45196. It holds 77 reactions and 1 gene.
The model file names no subsystems; reactions are grouped by the subsystem or pathway that their identifiers have in BiGG, VMH, KEGG or MetaCyc, so a group may be only a fragment of its pathway.

1. LalaDgluMdap (tripeptide) transport via diffusion (extracellular to periplasm)
   L-alanine-D-glutamate-meso-2,6-diaminoheptanedioate [extracellular space] <=> L-alanine-D-glutamate-meso-2,6-diaminoheptanedioate [periplasm]

2. LalaDgluMdapDala (pentapeptide) transport via diffusion (extracellular to periplasm)
   L-alanine-D-glutamate-meso-2,6-diaminoheptanedioate-D-alanine [extracellular space] <=> L-alanine-D-glutamate-meso-2,6-diaminoheptanedioate-D-alanine [periplasm]

3. Acetate transport via diffusion (extracellular to periplasm)
   Acetate [extracellular space] <=> Acetate [periplasm]
   Genes: WP_076524170.1

4. AMP transport via diffusion (extracellular to periplasm)
   AMP [extracellular space] <=> AMP [periplasm]

5. GlcNAc-anhMurNAc transport via diffusion (extracellular to periplasm)
   N-Acetyl-D-glucosamine(anhydrous)N-Acetylmuramic acid [extracellular space] <=> N-Acetyl-D-glucosamine(anhydrous)N-Acetylmuramic acid [periplasm]

6. L-arginine transport via diffusion (extracellular to periplasm)
   L-Arginine [extracellular space] <=> L-Arginine [periplasm]

7. Arsenite transport via diffusion (extracellular to periplasm)
   Arsenite [extracellular space] <=> Arsenite [periplasm]

8. L-aspartate transport via diffusion (extracellular to periplasm)
   L-Aspartate [extracellular space] <=> L-Aspartate [periplasm]

9. Butanesulfonate transport via diffusion (extracellular to periplasm)
   Butanesulfonate [extracellular space] <=> Butanesulfonate [periplasm]
   Genes: WP_076524170.1

10. Butyrate transport via diffusion (extracellular to periplasm)
   Butyrate (n-C4:0) [extracellular space] <=> Butyrate (n-C4:0) [periplasm]
   Genes: WP_076524170.1

11. Calcium (Ca+2) transport via diffusion (extracellular to periplasm), EC 3.6.3.8
   Calcium [extracellular space] <=> Calcium [periplasm]
   Genes: WP_076524170.1

12. Cadmium (Cd+2) transport via diffusion (extracellular to periplasm)
   Cadmium [extracellular space] <=> Cadmium [periplasm]
   Genes: WP_076524170.1

13. Chloride (Cl-1) transport via diffusion (extracellular to periplasm)
   Chloride [extracellular space] <=> Chloride [periplasm]
   Genes: WP_076524170.1

14. CMP transport via diffusion (extracellular to periplasm)
   CMP [extracellular space] <=> CMP [periplasm]

15. CO2 transport via diffusion (extracellular to periplasm)
   CO2 [extracellular space] <=> CO2 [periplasm]
   Genes: WP_076524170.1

16. Cobalt (Co+2) transport via diffusion (extracellular to periplasm)
   Co2+ [extracellular space] <=> Co2+ [periplasm]
   Genes: WP_076524170.1

17. L-carnitine transport via diffusion (extracellular to periplasm)
   L-Carnitine [extracellular space] <=> L-Carnitine [periplasm]

18. Copper (Cu+2) transport via diffusion (extracellular to periplasm)
   Cu2+ [extracellular space] <=> Cu2+ [periplasm]
   Genes: WP_076524170.1

19. D-Alanine transport via diffusion (extracellular to periplasm)
   D-Alanine [extracellular space] <=> D-Alanine [periplasm]

20. DAMP transport via diffusion (extracellular to periplasm)
   DAMP [extracellular space] <=> DAMP [periplasm]

21. Decanoate transport via diffusion (extracellular to periplasm)
   Decanoate (n-C10:0) [extracellular space] <=> Decanoate (n-C10:0) [periplasm]

22. DCMP transport via diffusion (extracellular to periplasm)
   DCMP [extracellular space] <=> DCMP [periplasm]

23. DGMP transport via diffusion (extracellular to periplasm)
   DGMP [extracellular space] <=> DGMP [periplasm]

24. DTMP transport via diffusion (extracellular to periplasm)
   DTMP [extracellular space] <=> DTMP [periplasm]

25. Ethanol transport via diffusion (extracellular to periplasm)
   Ethanol [extracellular space] <=> Ethanol [periplasm]
   Genes: WP_076524170.1

26. Iron (II) transport via diffusion (extracellular to periplasm)
   Fe2+ [extracellular space] <=> Fe2+ [periplasm]
   Genes: WP_076524170.1

27. Iron (III) transport via diffusion (extracellular to periplasm)
   Fe3+ [extracellular space] <=> Fe3+ [periplasm]
   Genes: WP_076524170.1

28. Formate transport via diffusion (extracellular to periplasm)
   Formate [extracellular space] <=> Formate [periplasm]
   Genes: WP_076524170.1

29. Fumarate transport via diffusion (extracellular to periplasm)
   Fumarate [extracellular space] <=> Fumarate [periplasm]

30. Glycero-3-phosphoethanolamine transport via diffusion (extracellular to periplasm)
   Sn-Glycero-3-phosphoethanolamine [extracellular space] <=> Sn-Glycero-3-phosphoethanolamine [periplasm]

31. Glucose transport via diffusion (extracellular to periplasm)
   D-Glucose [extracellular space] <=> D-Glucose [periplasm]

32. D-glucuronat transport via diffusion (extracellular to periplasm)
   D-Glucuronate [extracellular space] <=> D-Glucuronate [periplasm]
   Genes: WP_076524170.1

33. Glycine betaine transport via diffusion (extracellular to periplasm)
   Glycine betaine [extracellular space] <=> Glycine betaine [periplasm]

34. Glycerol transport via diffusion (extracellular to periplasm)
   Glycerol [extracellular space] <=> Glycerol [periplasm]
   Genes: WP_076524170.1

35. GMP transport via diffusion (extracellular to periplasm)
   GMP [extracellular space] <=> GMP [periplasm]

36. Guanosine transport via diffusion (extracellular to periplasm)
   Guanosine [extracellular space] <=> Guanosine [periplasm]

37. H2O transport via diffusion (extracellular to periplasm)
   H2O [extracellular space] <=> H2O [periplasm]
   Genes: WP_076524170.1 (can also be spontaneous)

38. Hydrogen transport via diffusion (extracellular to periplasm)
   H2 [extracellular space] <=> H2 [periplasm]
   Genes: WP_076524170.1

39. L-histidine transport via diffusion (extracellular to periplasm)
   L-Histidine [extracellular space] <=> L-Histidine [periplasm]

40. Proton transport via diffusion (extracellular to periplasm)
   H+ [extracellular space] <=> H+ [periplasm]
   Genes: WP_076524170.1

41. Hypoxanthine transport via diffusion (extracellular to periplasm)
   Hypoxanthine [extracellular space] <=> Hypoxanthine [periplasm]
   Genes: WP_076524170.1

42. L-idonate transport via diffusion (extracellular to periplasm)
   L-Idonate [extracellular space] <=> L-Idonate [periplasm]

43. L-isoleucine transport via diffusion (extracellular to periplasm)
   L-Isoleucine [extracellular space] <=> L-Isoleucine [periplasm]
   Genes: WP_076524170.1

44. IMP transport via diffusion (extracellular to periplasm)
   IMP [extracellular space] <=> IMP [periplasm]

45. Potassium transport via diffusion (extracellular to periplasm)
   Potassium [extracellular space] <=> Potassium [periplasm]
   Genes: WP_076524170.1

46. L-leucine transport via diffusion (extracellular to periplasm)
   L-Leucine [extracellular space] <=> L-Leucine [periplasm]
   Genes: WP_076524170.1

47. L-lysine transport via diffusion (extracellular to periplasm)
   L-Lysine [extracellular space] <=> L-Lysine [periplasm]
   Genes: WP_076524170.1

48. D-Malate transport via diffusion (extracellular to periplasm)
   D-Malate [extracellular space] <=> D-Malate [periplasm]

49. Methanol transport via diffusion (extracellular to periplasm)
   Methanol [extracellular space] <=> Methanol [periplasm]
   Genes: WP_076524170.1

50. Magnesium (Mg+2) transport via diffusion (extracellular to periplasm)
   Magnesium [extracellular space] <=> Magnesium [periplasm]
   Genes: WP_076524170.1

51. Manganese (Mn+2) transport via diffusion (extracellular to periplasm)
   Mn2+ [extracellular space] <=> Mn2+ [periplasm]
   Genes: WP_076524170.1

52. Methanesulfonate transport via diffusion (extracellular to periplasm)
   Methanesulfonate [extracellular space] <=> Methanesulfonate [periplasm]
   Genes: WP_076524170.1

53. Sodium transport via diffusion (extracellular to periplasm)
   Sodium [extracellular space] <=> Sodium [periplasm]
   Genes: WP_076524170.1

54. Ammonia transport via diffusion (extracellular to periplasm)
   Ammonium [extracellular space] <=> Ammonium [periplasm]
   Genes: WP_076524170.1 (can also be spontaneous)

55. Nickel transport via diffusion (extracellular to periplasm)
   Nickel [extracellular space] <=> Nickel [periplasm]
   Genes: WP_076524170.1

56. Nitrite transport via diffusion (extracellular to periplasm)
   Nitrite [extracellular space] <=> Nitrite [periplasm]
   Genes: WP_076524170.1

57. Nitrate transport via diffusion (extracellular to periplasm)
   Nitrate [extracellular space] <=> Nitrate [periplasm]
   Genes: WP_076524170.1

58. Oxaloacetate transport via diffusion extracellular to periplasm, EC 5.3.2.2
   Oxaloacetate [extracellular space] <=> Oxaloacetate [periplasm]

59. Octanoate transport via diffusion (extracellular to periplasm)
   Octanoate (n-C8:0) [extracellular space] <=> Octanoate (n-C8:0) [periplasm]

60. Orotate transport via diffusion (extracellular to periplasm)
   Orotate [extracellular space] <=> Orotate [periplasm]

61. Phosphate transport via diffusion (extracellular to periplasm)
   Phosphate [extracellular space] <=> Phosphate [periplasm]
   Genes: WP_076524170.1

62. Propionate transport via diffusion
   Propionate (n-C3:0) [extracellular space] <=> Propionate (n-C3:0) [periplasm]
   Genes: WP_076524170.1

63. 3-phenylpropionate transport via diffusion (extracellular to periplasm)
   Phenylpropanoate [extracellular space] <=> Phenylpropanoate [periplasm]

64. L-Prolinylglycine transport via diffusion (extracellular to periplasm)
   L-Prolinylglycine [extracellular space] <=> L-Prolinylglycine [periplasm]

65. Putrescine transport via diffusion (extracellular to periplasm)
   Putrescine [extracellular space] <=> Putrescine [periplasm]

66. Pyruvate transport via diffusion (extracellular to periplasm)
   Pyruvate [extracellular space] <=> Pyruvate [periplasm]
   Genes: WP_076524170.1

67. Ribose transport via diffusion (extracellular to periplasm)
   D-Ribose [extracellular space] <=> D-Ribose [periplasm]

68. L-serine transport via diffusion (extracellular to periplasm)
   L-Serine [extracellular space] <=> L-Serine [periplasm]

69. Sulfate transport via diffusion (extracellular to periplasm)
   Sulfate [extracellular space] <=> Sulfate [periplasm]
   Genes: WP_076524170.1

70. Sucrose transport transport via diffusion (extracellular to periplasm)
   Sucrose [extracellular space] <=> Sucrose [periplasm]

71. Taurine transport via diffusion (extracellular to periplasm)
   Taurine [extracellular space] <=> Taurine [periplasm]
   Genes: WP_076524170.1

72. L-threonine transport via diffusion (extracellular to periplasm)
   L-Threonine [extracellular space] <=> L-Threonine [periplasm]

73. UMP transport via diffusion (extracellular to periplasm)
   UMP [extracellular space] <=> UMP [periplasm]

74. L-valine transport via diffusion (extracellular to periplasm)
   L-Valine [extracellular space] <=> L-Valine [periplasm]
   Genes: WP_076524170.1

75. XMP transport via diffusion (extracellular to periplasm)
   Xanthosine 5'-phosphate [extracellular space] <=> Xanthosine 5'-phosphate [periplasm]

76. L-xylulose transport via diffusion (extracellular to periplasm)
   L-Xylulose [extracellular space] <=> L-Xylulose [periplasm]

77. Zinc (Zn+2) transport via diffusion (extracellular to periplasm)
   Zinc [extracellular space] <=> Zinc [periplasm]
   Genes: WP_076524170.1